TCA cycle, glyoxylate bypass in Streptomonospora litoralis M2

Genome GCF_004323735.1 (Actinomycetota); 2 of 2 orthologous groups present.

- AceA, Isocitrate lyase (COG2224; EC 4.1.3.1): EKD16_RS11355 (WP_131098353.1, 432 aa)
  D-threo-isocitrate = glyoxylate + succinate
- AceB, Malate synthase (COG2225; EC 2.3.3.9): EKD16_RS07270 (WP_131097685.1, 534 aa)
  glyoxylate + acetyl-CoA + H2O = (S)-malate + CoA + H(+)
